EMBL GEMs Monashia flava MUSC 78: Amino acids and related molecules
Organism: Monashia flava MUSC 78
10 reactions and 5 genes.
The model file names no subsystems; reactions are grouped by the subsystem or pathway that their identifiers have in BiGG, VMH, KEGG or MetaCyc, so a group may be only a fragment of its pathway.

reaction | equation | compartment | EC | gene rule | PMID
APATi: Tetrahydrodipicolinate acetyltransferase | Acetyl-CoA + H2O + 2,3,4,5-Tetrahydrodipicolinate -> CoA + N Acetyl L 2 amino 6 oxopimelate | cytosol | 2.3.1.-, 2.3.1.89 | WP_083707223.1 | -
APTA1i: Acetyl L L diaminopimelate aminotransferase | L-Glutamate + N Acetyl L 2 amino 6 oxopimelate -> 2-Oxoglutarate + N6 Acetyl LL 2 6 diaminopimelate | cytosol | - | - | -
ADPDA: N6 acetyl LL 2 6 diaminoheptanedioate amidohydrolase | H2O + N6 Acetyl LL 2 6 diaminopimelate <-> LL-2,6-Diaminoheptanedioate + Acetate | cytosol | - | WP_076261443.1 | -
ORNTA_1: Ornithine transaminase | 2-Oxoglutarate + L Ornithine -> L-Glutamate + L-Glutamate 5-semialdehyde | cytosol | 2.6.1.13 | WP_076263792.1 | -
DHAD3: Dihydroxy acid dehydratase  2 3 dihydroxy 3 methylpentanoate | (R)-2,3-Dihydroxy-3-methylpentanoate -> H2O + R 2 Oxo 3 methylpentanoate | cytosol | - | - | -
ILEDHr: Isoleucine dehydrogenase | H2O + L-Isoleucine + NAD+ <-> H+ + NADH + Ammonium + R 2 Oxo 3 methylpentanoate | cytosol | 1.4.1.20, 1.4.1.9 | - | -
GGTAe2: Gamma glutamyltransferase | Reduced glutathione + H2O <-> Cys-Gly + L-Glutamate | extracellular space | 3.4.19, 3.4.19.13 | WP_083707303.1 | -
IG3PS_1: Imidazole glycerol 3 phosphate synthase | L-Glutamine + 5-[(5-phospho-1-deoxyribulos-1-ylamino)methylideneamino]-1-(5-phosphoribosyl)imidazole-4-carboxamide -> 5-Amino-1-(5-Phospho-D-ribosyl)imidazole-4-carboxamide + D-erythro-1-(Imidazol-4-yl)glycerol 3-phosphate + L-Glutamate + 2 H+ | cytosol | 2.4.2.-, 4.1.3.-, 4.3.2. | - | -
IZPN_1: Imidazolonepropionase | H2O + 4-Imidazolone-5-propanoate -> N-Formimidoyl-L-glutamate | cytosol | 3.5.2, 3.5.2.7 | WP_076262742.1 | -
OCBT_1: Ornithine carbamoyltransferase | Carbamoyl phosphate + L Ornithine <-> L-Citrulline + H+ + Phosphate | cytosol | 2.1.3.3 | - | -